Organism: Homo sapiens
Modification: phosphorylation
Evidence: text mining, prediction, high-throughput screens or automatic expansion of pathway diagrams; not curated as such by hand; the effect may be indirect

Proteins and sites reported downstream:
1. AKT1: Ser473 [REACH; PMID 25685986]
2. [this protein]: Thr642 [REACH; PMID 24101676]

Upstream protein: TBC1D4
Protein name: TBC1 domain family member 4